Lipid metabolism > lipid degradation > phospholipase activities > phospholipase A2 activities
Sorghum bicolor, MapMan bin assignment (PLAZA 5.0)

Identifier: 5.7.2.2
Parent bin: Lipid metabolism > lipid degradation > phospholipase activities
Child terms with annotated genes: Lipid metabolism > lipid degradation > phospholipase activities > phospholipase A2 activities > phospholipase A2 (sPLA2) (4); Lipid metabolism > lipid degradation > phospholipase activities > phospholipase A2 activities > phospholipase A2 (pPLA2-I) (1); Lipid metabolism > lipid degradation > phospholipase activities > phospholipase A2 activities > phospholipase A2 (pPLA2-II) (12); Lipid metabolism > lipid degradation > phospholipase activities > phospholipase A2 activities > phospholipase A2 (pPLA2-III) (8)

Lipid metabolism > lipid degradation > phospholipase activities > phospholipase A2 activities > phospholipase A2 (sPLA2) (4):
- LOC8054305 (probable phospholipase A2 homolog 2)
- LOC8057014 (probable phospholipase A2 homolog 2)
- LOC8056264 (probable phospholipase A2 homolog 1)
- LOC8062928 (phospholipase A2 homolog 3)

Lipid metabolism > lipid degradation > phospholipase activities > phospholipase A2 activities > phospholipase A2 (pPLA2-I) (1):
- LOC8080136 (phospholipase A I)

Lipid metabolism > lipid degradation > phospholipase activities > phospholipase A2 activities > phospholipase A2 (pPLA2-II) (12):
LOC8056903 LOC8080447 LOC8083558 LOC8076318 LOC8077678 LOC8078679 LOC8056901 Sobic.002G377600 LOC8079099 LOC8066731 LOC8056902 LOC8083237

Lipid metabolism > lipid degradation > phospholipase activities > phospholipase A2 activities > phospholipase A2 (pPLA2-III) (8):
LOC110429932 LOC8054325 LOC8062220 LOC8062222 LOC8062224 LOC8079919 LOC8083205 LOC8083926
